EMBL GEMs Nocardiopsis alkaliphila YIM 80379: Transport, Inner Membrane
Organism: Nocardiopsis alkaliphila YIM 80379
119 reactions and 59 genes.
The model file names no subsystems; reactions are grouped by the subsystem or pathway that their identifiers have in BiGG, VMH, KEGG or MetaCyc, so a group may be only a fragment of its pathway.

- 1,2-Diacyl-sn-glycerol (didodecanoyl, n-C12:0) [periplasm] → 1,2-Diacyl-sn-glycerol (didodecanoyl, n-C12:0) [cytosol]. 1,2 diacylglycerol transport via flipping (periplasm to cytoplasm, n-C12:0), no gene assigned.
- 1,2-Diacyl-sn-glycerol (ditetradecanoyl, n-C14:0) [periplasm] → 1,2-Diacyl-sn-glycerol (ditetradecanoyl, n-C14:0) [cytosol]. 1,2 diacylglycerol transport via flipping (periplasm to cytoplasm, n-C14:0), no gene assigned.
- 1,2-Diacyl-sn-glycerol (ditetradec-7-enoyl, n-C14:1) [periplasm] → 1,2-Diacyl-sn-glycerol (ditetradec-7-enoyl, n-C14:1) [cytosol]. 1,2 diacylglycerol transport via flipping (periplasm to cytoplasm, n-C14:1), no gene assigned.
- 1,2-Diacyl-sn-glycerol (dihexadec-9-enoyl, n-C16:1) [periplasm] → 1,2-Diacyl-sn-glycerol (dihexadec-9-enoyl, n-C16:1) [cytosol]. 1,2 diacylglycerol transport via flipping (periplasm to cytoplasm, n-C16:1), no gene assigned.
- 1,2-Diacyl-sn-glycerol (dioctadecanoyl, n-C18:0) [periplasm] → 1,2-Diacyl-sn-glycerol (dioctadecanoyl, n-C18:0) [cytosol]. 1,2 diacylglycerol transport via flipping (periplasm to cytoplasm, n-C18:0), no gene assigned.
- 1,2-Diacyl-sn-glycerol (dioctadec-11-enoyl, n-C18:1) [periplasm] → 1,2-Diacyl-sn-glycerol (dioctadec-11-enoyl, n-C18:1) [cytosol]. 1,2 diacylglycerol transport via flipping (periplasm to cytoplasm, n-C18:1), no gene assigned.
- 2-Acyl-sn-glycero-3-phosphoethanolamine (n-C12:0) [periplasm] → 2-Acyl-sn-glycero-3-phosphoethanolamine (n-C12:0) [cytosol]. 2-Acyl-sn-glycero-3-phosphoethanolamine (n-C12:0) transporter via facilitated diffusion (periplasm), encoded by WP_017606259.1.
- 2-Acyl-sn-glycero-3-phosphoethanolamine (n-C14:0) [periplasm] → 2-Acyl-sn-glycero-3-phosphoethanolamine (n-C14:0) [cytosol]. 2-Acyl-sn-glycero-3-phosphoethanolamine (n-C14:0) transporter via facilitated diffusion (periplasm), encoded by WP_017606259.1.
- 2-Acyl-sn-glycero-3-phosphoethanolamine (n-C14:1) [periplasm] → 2-Acyl-sn-glycero-3-phosphoethanolamine (n-C14:1) [cytosol]. 2-Acyl-sn-glycero-3-phosphoethanolamine (n-C14:1) transporter via facilitated diffusion (periplasm), encoded by WP_017606259.1.
- 2-Acyl-sn-glycero-3-phosphoethanolamine (n-C16:0) [periplasm] → 2-Acyl-sn-glycero-3-phosphoethanolamine (n-C16:0) [cytosol]. 2-Acyl-sn-glycero-3-phosphoethanolamine (n-C16:0) transporter via facilitated diffusion (periplasm), encoded by WP_017606259.1.
- 2-Acyl-sn-glycero-3-phosphoethanolamine (n-C16:1) [periplasm] → 2-Acyl-sn-glycero-3-phosphoethanolamine (n-C16:1) [cytosol]. 2-Acyl-sn-glycero-3-phosphoethanolamine (n-C16:1) transporter via facilitated diffusion (periplasm), encoded by WP_017606259.1.
- 2-Acyl-sn-glycero-3-phosphoethanolamine (n-C18:0) [periplasm] → 2-Acyl-sn-glycero-3-phosphoethanolamine (n-C18:0) [cytosol]. 2-Acyl-sn-glycero-3-phosphoethanolamine (n-C18:0) transporter via facilitated diffusion (periplasm), encoded by WP_017606259.1.
- 2-Acyl-sn-glycero-3-phosphoethanolamine (n-C18:1) [periplasm] → 2-Acyl-sn-glycero-3-phosphoethanolamine (n-C18:1) [cytosol]. 2-Acyl-sn-glycero-3-phosphoethanolamine (n-C18:1) transporter via facilitated diffusion (periplasm), encoded by WP_017606259.1.
- 2-Acyl-sn-glycero-3-phosphoglycerol (n-C12:0) [periplasm] → 2-Acyl-sn-glycero-3-phosphoglycerol (n-C12:0) [cytosol]. 2-Acyl-sn-glycero-3-phosphoglycerol (n-C12:0) transporter via facilitated diffusion (periplasm), encoded by WP_017606259.1.
- 2-Acyl-sn-glycero-3-phosphoglycerol (n-C14:0) [periplasm] → 2-Acyl-sn-glycero-3-phosphoglycerol (n-C14:0) [cytosol]. 2-Acyl-sn-glycero-3-phosphoglycerol (n-C14:0) transporter via facilitated diffusion (periplasm), encoded by WP_017606259.1.
- 2-Acyl-sn-glycero-3-phosphoglycerol (n-C14:1) [periplasm] → 2-Acyl-sn-glycero-3-phosphoglycerol (n-C14:1) [cytosol]. 2-Acyl-sn-glycero-3-phosphoglycerol (n-C14:1) transporter via facilitated diffusion (periplasm), encoded by WP_017606259.1.
- 2-Acyl-sn-glycero-3-phosphoglycerol (n-C16:0) [periplasm] → 2-Acyl-sn-glycero-3-phosphoglycerol (n-C16:0) [cytosol]. 2-Acyl-sn-glycero-3-phosphoglycerol (n-C16:0) transporter via facilitated diffusion (periplasm), encoded by WP_017606259.1.
- 2-Acyl-sn-glycero-3-phosphoglycerol (n-C16:1) [periplasm] → 2-Acyl-sn-glycero-3-phosphoglycerol (n-C16:1) [cytosol]. 2-Acyl-sn-glycero-3-phosphoglycerol (n-C16:1) transporter via facilitated diffusion (periplasm), encoded by WP_017606259.1.
- 2-Acyl-sn-glycero-3-phosphoglycerol (n-C18:0) [periplasm] → 2-Acyl-sn-glycero-3-phosphoglycerol (n-C18:0) [cytosol]. 2-Acyl-sn-glycero-3-phosphoglycerol (n-C18:0) transporter via facilitated diffusion (periplasm), encoded by WP_017606259.1.
- 2-Acyl-sn-glycero-3-phosphoglycerol (n-C18:1) [periplasm] → 2-Acyl-sn-glycero-3-phosphoglycerol (n-C18:1) [cytosol]. 2-Acyl-sn-glycero-3-phosphoglycerol (n-C18:1) transporter via facilitated diffusion (periplasm), encoded by WP_017606259.1.
- Phosphate [cytosol] + D-Glycerate 2-phosphate [periplasm] → D-Glycerate 2-phosphate [cytosol] + Phosphate [periplasm]. D Glycerate 2 phosphate phosphate antiporter periplasm, no gene assigned.
- H+ [periplasm] + 4-Hydroxybenzaldehyde [periplasm] → H+ [cytosol] + 4-Hydroxybenzaldehyde [cytosol]. 4-hydroxybenzoaldehyde transport in via proton symport  (periplasm), no gene assigned.
- H+ [periplasm] + 4-Hydroxyphenylacetate [periplasm] → H+ [cytosol] + 4-Hydroxyphenylacetate [cytosol]. 4 hydroxyphenylacetate transport in via proton symport periplasm, encoded by WP_017604643.1.
- Acetate [periplasm] + H+ [periplasm] ⇌ Acetate [cytosol] + H+ [cytosol]. Acetate reversible transport via proton symport (periplasm), encoded by WP_017603322.1.
- Acetate [periplasm] + Sodium [periplasm] ⇌ Acetate [cytosol] + Sodium [cytosol]. Na+/Acetate symport (periplasm), encoded by WP_017603322.1.
- Adenine [periplasm] + H+ [periplasm] ⇌ Adenine [cytosol] + H+ [cytosol]. Adenine transport via proton symport (reversible) (periplasm), encoded by WP_017602867.1 or WP_026117364.1.
- ATP [cytosol] + H2O [cytosol] + D-Alanyl-D-alanine [periplasm] → ADP [cytosol] + D-Alanyl-D-alanine [cytosol] + H+ [cytosol] + Phosphate [cytosol]. D-alanyl-D-alanine (DalaDala) transport via ABC system (periplasm), encoded by (WP_017604738.1 and WP_017604739.1 and WP_017604740.1 and WP_017604742.1 and WP_017606976.1) or (WP_017604738.1 and WP_017604739.1 and WP_017604740.1 and WP_017604742.1 and WP_026117610.1) or (WP_017604738.1 and WP_017604739.1 and WP_017604740.1 and WP_017606977.1 and WP_026117610.1).
- L-Arabinose [cytosol] + H+ [periplasm] → H+ [cytosol] + L-Arabinose [periplasm]. L-arabinose transport via proton antiport (periplasm), encoded by WP_017602512.1.
- ATP [cytosol] + H2O [cytosol] + L-Arginine [periplasm] → ADP [cytosol] + L-Arginine [cytosol] + H+ [cytosol] + Phosphate [cytosol]. L-arginine transport via ABC system (periplasm) (EC 3.6.3.21), encoded by WP_026117494.1 and WP_086003782.1.
- Arsenite [cytosol] + Sodium [periplasm] → Sodium [cytosol] + Arsenite [periplasm]. Arsenite transporter via sodium antiport (periplasm), encoded by WP_017606147.1.
- L-Aspartate [periplasm] + H+ [periplasm] → L-Aspartate [cytosol] + H+ [cytosol]. L-aspartate transport in via proton symport (periplasm), encoded by WP_017603935.1.
- ATP [cytosol] + H2O [cytosol] + Butanesulfonate [periplasm] → ADP [cytosol] + Butanesulfonate [cytosol] + H+ [cytosol] + Phosphate [cytosol]. Butanesulfonate transport via ABC system (periplasm), encoded by WP_017604359.1 and WP_017604360.1 and WP_017604361.1.
- Butyrate (n-C4:0) [periplasm] + H+ [periplasm] ⇌ Butyrate (n-C4:0) [cytosol] + H+ [cytosol]. Butyrate transport via proton symport, reversible (periplasm), encoded by WP_017603322.1.
- Butyrate (n-C4:0) [periplasm] + Sodium [periplasm] → Butyrate (n-C4:0) [cytosol] + Sodium [cytosol]. Butyrate transport via sodium symport (periplasm), encoded by WP_017603322.1.
- H+ [periplasm] + Benzyl alcohol [periplasm] → H+ [cytosol] + Benzyl alcohol [cytosol]. Benzyl alcohol transport in via proton symport (periplasm), no gene assigned.
- ATP [cytosol] + H2O [cytosol] + Calcium [periplasm] → ADP [cytosol] + Calcium [cytosol] + H+ [cytosol] + Phosphate [cytosol]. Calcium transport via ABC system (periplasm) (EC 3.6.3.8), encoded by WP_083903456.1.
- ATP [cytosol] + H2O [cytosol] + Cys-Gly [periplasm] → ADP [cytosol] + Cys-Gly [cytosol] + H+ [cytosol] + Phosphate [cytosol]. L-Cysteinylglycine (Cys-Gly) transport via ABC system (periplasm), encoded by (WP_017604738.1 and WP_017604739.1 and WP_017604740.1 and WP_017604742.1 and WP_017606976.1) or (WP_017604738.1 and WP_017604739.1 and WP_017604740.1 and WP_017604742.1 and WP_026117610.1) or (WP_017604738.1 and WP_017604739.1 and WP_017604740.1 and WP_017606977.1 and WP_026117610.1).
- Choline [periplasm] + H+ [periplasm] → Choline [cytosol] + H+ [cytosol]. Choline transport via proton symport (periplasm), encoded by WP_017606175.1.
- CO2 [periplasm] ⇌ CO2 [cytosol]. CO2 transporter via diffusion (periplasm), spontaneous (no gene).
- ATP [cytosol] + H2O [cytosol] + Cu2+ [periplasm] → ADP [cytosol] + Cu2+ [cytosol] + H+ [cytosol] + Phosphate [cytosol]. Copper transport via ABC system (periplasm) (EC 3.6.3.4), encoded by WP_017605141.1 and WP_017606795.1 and WP_086003788.1.
- H+ [periplasm] + D Arabinose [cytosol] → H+ [cytosol] + D Arabinose [periplasm]. D-arabinose transport via proton antiport (periplasm), encoded by WP_017602512.1 or WP_017604600.1.
- H+ [periplasm] + Deoxyribose [periplasm] ⇌ H+ [cytosol] + Deoxyribose [cytosol]. Deoxy D ribose transport via proton symport periplasm, no gene assigned.
- ATP [cytosol] + H2O [cytosol] + Ethanesulfonate [periplasm] → ADP [cytosol] + Ethanesulfonate [cytosol] + H+ [cytosol] + Phosphate [cytosol]. Ethanesulfonate transport via ABC system (periplasm), encoded by WP_017604359.1 and WP_017604360.1 and WP_017604361.1.
- Ethanol [periplasm] ⇌ Ethanol [cytosol]. Ethanol reversible transport via diffusion (periplasm), spontaneous (no gene).
- GTP [cytosol] + H2O [cytosol] + Fe2+ [periplasm] → Fe2+ [cytosol] + GDP [cytosol] + H+ [cytosol] + Phosphate [cytosol]. Iron (II) transport via ABC system (GTP) (periplasm), encoded by WP_017605119.1.
- GTP [cytosol] + H2O [cytosol] + Fe3+ [periplasm] → Fe3+ [cytosol] + GDP [cytosol] + H+ [cytosol] + Phosphate [cytosol]. Iron (III) transport via ABC system (GTP) (periplasm), encoded by WP_017605119.1.
- ATP [cytosol] + Enterochelin [cytosol] + H2O [cytosol] → ADP [cytosol] + H+ [cytosol] + Phosphate [cytosol] + Enterochelin [periplasm]. Enterochelin transport2 via ABC system periplasm, encoded by WP_026117569.1.
- Enterochelin [cytosol] + H+ [periplasm] → H+ [cytosol] + Enterochelin [periplasm]. Enterochelin transport (secretion), encoded by WP_017606259.1 or WP_017606728.1.
- D-Galactose [periplasm] + H+ [periplasm] → D-Galactose [cytosol] + H+ [cytosol]. D-galactose transport in via proton symport (periplasm), encoded by WP_017606526.1.
- D-Gluconate [periplasm] + H+ [periplasm] ⇌ D-Gluconate [cytosol] + H+ [cytosol]. D-gluconate transport via proton symport, reversible (periplasm), encoded by WP_017604733.1.
- D-Glucose [periplasm] + H+ [periplasm] → D-Glucose [cytosol] + H+ [cytosol]. D-glucose transport in via proton symport (periplasm), encoded by WP_017606526.1 or WP_051045916.1.
- L-Glutamate [periplasm] + H+ [periplasm] ⇌ L-Glutamate [cytosol] + H+ [cytosol]. L-glutamate transport via proton symport, reversible (periplasm), encoded by WP_017603935.1.
- Glycolate [periplasm] + H+ [periplasm] ⇌ Glycolate [cytosol] + H+ [cytosol]. Glycolate transport via proton symport, reversible (periplasm), no gene assigned.
- Glycolate [periplasm] + Sodium [periplasm] → Glycolate [cytosol] + Sodium [cytosol]. Glycolate transport via sodium symport (periplasm), encoded by WP_017603322.1.
- Glycerol [cytosol] ⇌ Glycerol [periplasm]. Glycerol transport via channel (periplasm), spontaneous (no gene).
- Guanine [periplasm] + H+ [periplasm] → Guanine [cytosol] + H+ [cytosol]. Guanine transport in via proton symport (periplasm), encoded by WP_017602867.1.
- H2O [periplasm] ⇌ H2O [cytosol]. H2O transport via diffusion (periplasm), spontaneous (no gene).
- H2 [periplasm] ⇌ H2 [cytosol]. Hydrogen transport diffusion (periplasm), spontaneous (no gene).
- H+ [periplasm] + Hypoxanthine [periplasm] → H+ [cytosol] + Hypoxanthine [cytosol]. Hypoxanthine transport in via proton symport (periplasm), encoded by WP_017602867.1.
- Myo-Inositol [periplasm] + Sodium [periplasm] → Myo-Inositol [cytosol] + Sodium [cytosol]. Na+/myo-inositol symporter (periplasm), encoded by WP_017606194.1.
- ATP [cytosol] + H2O [cytosol] + Isethionic acid [periplasm] → ADP [cytosol] + H+ [cytosol] + Isethionic acid [cytosol] + Phosphate [cytosol]. Isethionate transport via ABC system (periplasm), encoded by WP_017604359.1 and WP_017604360.1 and WP_017604361.1.
- Lactose [cytosol] + H+ [periplasm] → H+ [cytosol] + Lactose [periplasm]. Lactose transport via proton aniport (periplasm), encoded by WP_017602512.1.
- ATP [cytosol] + H2O [cytosol] + L-Cysteate [periplasm] → ADP [cytosol] + H+ [cytosol] + Phosphate [cytosol] + L-Cysteate [cytosol]. L-cysteate transport via ABC system (periplasm), encoded by WP_017604359.1 and WP_017604360.1 and WP_017604361.1.
- ATP [cytosol] + H2O [cytosol] + L-Leucine [periplasm] → ADP [cytosol] + H+ [cytosol] + L-Leucine [cytosol] + Phosphate [cytosol]. L-leucine transport via ABC system (periplasm), encoded by WP_017604454.1 and WP_017604455.1 and WP_017604456.1 and WP_017604458.1 and WP_026117562.1.
- ATP [cytosol] + H2O [cytosol] + L-Lysine [periplasm] → ADP [cytosol] + H+ [cytosol] + L-Lysine [cytosol] + Phosphate [cytosol]. L-lysine transport via ABC system (periplasm) (EC 3.6.3.21), encoded by WP_026117494.1 and WP_086003782.1.
- Methanol [periplasm] ⇌ Methanol [cytosol]. Methanol reversible transport via diffusion (periplasm), spontaneous (no gene).
- H+ [periplasm] + Mn2+ [periplasm] → H+ [cytosol] + Mn2+ [cytosol]. Manganese (Mn+2) transport in via proton symport (periplasm), encoded by WP_017602781.1 and WP_017602782.1 and WP_017602783.1.
- ATP [cytosol] + H2O [cytosol] + Methanesulfonate [periplasm] → ADP [cytosol] + H+ [cytosol] + Methanesulfonate [cytosol] + Phosphate [cytosol]. Methanesulfonate transport via ABC system (periplasm), encoded by WP_017604359.1 and WP_017604360.1 and WP_017604361.1.
- 2 H+ [periplasm] + Oxaloacetate [periplasm] → 2 H+ [cytosol] + Oxaloacetate [cytosol]. Oxaloacetate transport via proton symport 2 H  periplasm, encoded by WP_017605207.1.
- Formate [cytosol] + Oxalate [periplasm] ⇌ Oxalate [cytosol] + Formate [periplasm]. Oxalate:Formate antiporter (periplasm), no gene assigned.
- ATP [cytosol] + H2O [cytosol] + 1,2-didodecanoyl-sn-glycerol 3-phosphate [cytosol] → ADP [cytosol] + H+ [cytosol] + Phosphate [cytosol] + 1,2-didodecanoyl-sn-glycerol 3-phosphate [periplasm]. Phosphatidate transport via ABC system (n-C12:0, periplasm), encoded by WP_026118016.1.
- ATP [cytosol] + H2O [cytosol] + 1,2-ditetradecanoyl-sn-glycerol 3-phosphate [cytosol] → ADP [cytosol] + H+ [cytosol] + Phosphate [cytosol] + 1,2-ditetradecanoyl-sn-glycerol 3-phosphate [periplasm]. Phosphatidate transport via ABC system (n-C14:0, periplasm), encoded by WP_026118016.1.
- ATP [cytosol] + H2O [cytosol] + 1,2-ditetradec-7-enoyl-sn-glycerol 3-phosphate [cytosol] → ADP [cytosol] + H+ [cytosol] + Phosphate [cytosol] + 1,2-ditetradec-7-enoyl-sn-glycerol 3-phosphate [periplasm]. Phosphatidate transport via ABC system (n-C14:1, periplasm), encoded by WP_026118016.1.
- ATP [cytosol] + H2O [cytosol] + 1,2-dihexadec-9-enoyl-sn-glycerol 3-phosphate [cytosol] → ADP [cytosol] + H+ [cytosol] + Phosphate [cytosol] + 1,2-dihexadec-9-enoyl-sn-glycerol 3-phosphate [periplasm]. Phosphatidate transport via ABC system (n-C16:1, periplasm), encoded by WP_026118016.1.
- ATP [cytosol] + H2O [cytosol] + 1,2-dioctadecanoyl-sn-glycerol 3-phosphate [cytosol] → ADP [cytosol] + H+ [cytosol] + Phosphate [cytosol] + 1,2-dioctadecanoyl-sn-glycerol 3-phosphate [periplasm]. Phosphatidate transport via ABC system (n-C18:0, periplasm), encoded by WP_026118016.1.
- ATP [cytosol] + H2O [cytosol] + 1,2-dioctadec-11-enoyl-sn-glycerol 3-phosphate [cytosol] → ADP [cytosol] + H+ [cytosol] + Phosphate [cytosol] + 1,2-dioctadec-11-enoyl-sn-glycerol 3-phosphate [periplasm]. Phosphatidate transport via ABC system (n-C18:1, periplasm), encoded by WP_026118016.1.
- Sodium [periplasm] + Phenylacetic acid [periplasm] ⇌ Sodium [cytosol] + Phenylacetic acid [cytosol]. Phenylacetic acid transport via sodium symport MSF, encoded by WP_017603322.1.
- ATP [cytosol] + H2O [cytosol] + Phosphatidylethanolamine (didodecanoyl, n-C12:0) [cytosol] → ADP [cytosol] + H+ [cytosol] + Phosphate [cytosol] + Phosphatidylethanolamine (didodecanoyl, n-C12:0) [periplasm]. Phosphatidylethanolamine transport via ABC system (n-C12:0, periplasm), encoded by WP_026117569.1 or WP_026118016.1.
- ATP [cytosol] + H2O [cytosol] + Phosphatidylethanolamine (ditetradecanoyl, n-C14:0) [cytosol] → ADP [cytosol] + H+ [cytosol] + Phosphate [cytosol] + Phosphatidylethanolamine (ditetradecanoyl, n-C14:0) [periplasm]. Phosphatidylethanolamine transport via ABC system (n-C14:0, periplasm), encoded by WP_026118016.1.
- ATP [cytosol] + H2O [cytosol] + Phosphatidylethanolamine (ditetradec-7-enoyl, n-C14:1) [cytosol] → ADP [cytosol] + H+ [cytosol] + Phosphate [cytosol] + Phosphatidylethanolamine (ditetradec-7-enoyl, n-C14:1) [periplasm]. Phosphatidylethanolamine transport via ABC system (n-C14:1, periplasm), encoded by WP_026118016.1.
- ATP [cytosol] + H2O [cytosol] + Phosphatidylethanolamine (dihexadecanoyl, n-C16:0) [cytosol] → ADP [cytosol] + H+ [cytosol] + Phosphate [cytosol] + Phosphatidylethanolamine (dihexadecanoyl, n-C16:0) [periplasm]. Phosphatidylethanolamine transport via ABC system (n-C16:0, periplasm), encoded by WP_026117569.1 or WP_026118016.1.
- ATP [cytosol] + H2O [cytosol] + Phosphatidylethanolamine (dihexadec-9enoyl, n-C16:1) [cytosol] → ADP [cytosol] + H+ [cytosol] + Phosphate [cytosol] + Phosphatidylethanolamine (dihexadec-9enoyl, n-C16:1) [periplasm]. Phosphatidylethanolamine transport via ABC system (n-C16:1, periplasm), encoded by WP_026117569.1 or WP_026118016.1.
- ATP [cytosol] + H2O [cytosol] + Phosphatidylethanolamine (dioctadecanoyl, n-C18:0) [cytosol] → ADP [cytosol] + H+ [cytosol] + Phosphate [cytosol] + Phosphatidylethanolamine (dioctadecanoyl, n-C18:0) [periplasm]. Phosphatidylethanolamine transport via ABC system (n-C18:0, periplasm), encoded by WP_026117569.1 or WP_026118016.1.
- ATP [cytosol] + H2O [cytosol] + Phosphatidylethanolamine (dioctadec-11-enoyl, n-C18:1) [cytosol] → ADP [cytosol] + H+ [cytosol] + Phosphate [cytosol] + Phosphatidylethanolamine (dioctadec-11-enoyl, n-C18:1) [periplasm]. Phosphatidylethanolamine transport via ABC system (n-C18:1, periplasm), encoded by WP_026117569.1 or WP_026118016.1.
- ATP [cytosol] + H2O [cytosol] + Phosphatidylglycerol (didodecanoyl, n-C12:0) [cytosol] → ADP [cytosol] + H+ [cytosol] + Phosphate [cytosol] + Phosphatidylglycerol (didodecanoyl, n-C12:0) [periplasm]. Phosphatidylglycerol transport via ABC system (n-C12:0, periplasm), encoded by WP_026118016.1.
- ATP [cytosol] + H2O [cytosol] + Phosphatidylglycerol (ditetradecanoyl, n-C14:0) [cytosol] → ADP [cytosol] + H+ [cytosol] + Phosphate [cytosol] + Phosphatidylglycerol (ditetradecanoyl, n-C14:0) [periplasm]. Phosphatidylglycerol transport via ABC system (n-C14:0, periplasm), encoded by WP_026118016.1.
- ATP [cytosol] + H2O [cytosol] + Phosphatidylglycerol (ditetradec-7-enoyl, n-C14:1) [cytosol] → ADP [cytosol] + H+ [cytosol] + Phosphate [cytosol] + Phosphatidylglycerol (ditetradec-7-enoyl, n-C14:1) [periplasm]. Phosphatidylglycerol transport via ABC system (n-C14:1, periplasm), encoded by WP_026118016.1.
- ATP [cytosol] + H2O [cytosol] + Phosphatidylglycerol (dihexadecanoyl, n-C16:0) [cytosol] → ADP [cytosol] + H+ [cytosol] + Phosphate [cytosol] + Phosphatidylglycerol (dihexadecanoyl, n-C16:0) [periplasm]. Phosphatidylglycerol transport via ABC system (n-C16:0, periplasm), encoded by WP_026118016.1.
- ATP [cytosol] + H2O [cytosol] + Phosphatidylglycerol (dihexadec-9-enoyl, n-C16:1) [cytosol] → ADP [cytosol] + H+ [cytosol] + Phosphate [cytosol] + Phosphatidylglycerol (dihexadec-9-enoyl, n-C16:1) [periplasm]. Phosphatidylglycerol transport via ABC system (n-C16:1, periplasm), encoded by WP_026118016.1.
- ATP [cytosol] + H2O [cytosol] + Phosphatidylglycerol (dioctadecanoyl, n-C18:0) [cytosol] → ADP [cytosol] + H+ [cytosol] + Phosphate [cytosol] + Phosphatidylglycerol (dioctadecanoyl, n-C18:0) [periplasm]. Phosphatidylglycerol transport via ABC system (n-C18:0, periplasm), encoded by WP_026118016.1.
- ATP [cytosol] + H2O [cytosol] + Phosphatidylglycerol (dioctadec-11-enoyl, n-C18:1) [cytosol] → ADP [cytosol] + H+ [cytosol] + Phosphate [cytosol] + Phosphatidylglycerol (dioctadec-11-enoyl, n-C18:1) [periplasm]. Phosphatidylglycerol transport via ABC system (n-C18:1, periplasm), encoded by WP_026118016.1.
- ATP [cytosol] + H2O [cytosol] + Phosphatidylglycerophosphate (dihexadecanoyl, n-C16:0) [cytosol] → ADP [cytosol] + H+ [cytosol] + Phosphate [cytosol] + Phosphatidylglycerophosphate (dihexadecanoyl, n-C16:0) [periplasm]. Phosphatidylglycerophosphate transport via ABC system (n-C16:0, periplasm), encoded by WP_026117569.1 or WP_026118016.1.
- ATP [cytosol] + H2O [cytosol] + Protoheme [cytosol] → ADP [cytosol] + H+ [cytosol] + Phosphate [cytosol] + Protoheme [periplasm]. Protoheme transport via ABC system (periplasm) (EC 3.6.3.41), no gene assigned.
- H2O [cytosol] + Diphosphate [cytosol] → 2 Phosphate [cytosol] + H+ [periplasm]. Inorganic diphosphatase (one proton translocation) (periplasm) (EC 3.6.1.1), encoded by WP_033304571.1.
- H+ [periplasm] + Propionate (n-C3:0) [periplasm] → H+ [cytosol] + Propionate (n-C3:0) [cytosol]. H+/Propionate symporter (periplasm), encoded by WP_017603322.1.
- Sodium [periplasm] + Propionate (n-C3:0) [periplasm] → Sodium [cytosol] + Propionate (n-C3:0) [cytosol]. Na+/Propionate symporter (periplasm), encoded by WP_017603322.1 or WP_033303487.1.
- H+ [periplasm] + 1-Propanol [periplasm] → H+ [cytosol] + 1-Propanol [cytosol]. Propanol transport in via proton symport (periplasm), no gene assigned.
- ATP [cytosol] + H2O [cytosol] + L-Proline [periplasm] → ADP [cytosol] + H+ [cytosol] + Phosphate [cytosol] + L-Proline [cytosol]. L-proline transport via ABC system (periplasm), encoded by WP_017604454.1 and WP_017604455.1 and WP_017604456.1 and WP_017604458.1 and WP_026117562.1.
- H+ [periplasm] + L-Proline [periplasm] ⇌ H+ [cytosol] + L-Proline [cytosol]. L-proline reversible transport via proton symport (periplasm), no gene assigned.
- ATP [cytosol] + H2O [cytosol] + L-Prolinylglycine [periplasm] → ADP [cytosol] + H+ [cytosol] + Phosphate [cytosol] + L-Prolinylglycine [cytosol]. L-Prolinylglycine (Pro-Gly) transport via ABC system (periplasm), encoded by (WP_017604738.1 and WP_017604739.1 and WP_017604740.1 and WP_017604742.1 and WP_017606976.1) or (WP_017604738.1 and WP_017604739.1 and WP_017604740.1 and WP_017604742.1 and WP_026117610.1) or (WP_017604738.1 and WP_017604739.1 and WP_017604740.1 and WP_017606977.1 and WP_026117610.1).
- Sodium [periplasm] + L-Proline [periplasm] → Sodium [cytosol] + L-Proline [cytosol]. Na+/Proline-L symporter (periplasm), encoded by WP_033303487.1.
- H+ [periplasm] + Pyruvate [periplasm] ⇌ H+ [cytosol] + Pyruvate [cytosol]. Pyruvate reversible transport via proton symport (periplasm), encoded by WP_017603322.1.
- Sodium [periplasm] + Pyruvate [periplasm] → Sodium [cytosol] + Pyruvate [cytosol]. Pyruvate transport via sodium symport, encoded by WP_017603322.1.
- ATP [cytosol] + H2O [cytosol] + D-Ribose [periplasm] → ADP [cytosol] + H+ [cytosol] + Phosphate [cytosol] + D-Ribose [cytosol]. D-ribose transport via ABC system (periplasm) (EC 3.6.3.17), encoded by WP_017605889.1.
- ATP [cytosol] + H2O [cytosol] + Salmochelin-S4 [cytosol] → ADP [cytosol] + H+ [cytosol] + Phosphate [cytosol] + Salmochelin-S4 [periplasm]. Salmochelin S4 transport via ABC system periplasm, encoded by WP_026117569.1.
- H+ [periplasm] + L-Serine [periplasm] ⇌ H+ [cytosol] + L-Serine [cytosol]. L-serine reversible transport via proton symport (periplasm), no gene assigned.
- H+ [periplasm] + Shikimate [periplasm] → H+ [cytosol] + Shikimate [cytosol]. Shikimate transport in via proton symport (periplasm), encoded by WP_017604011.1.
- ATP [cytosol] + H2O [cytosol] + Sulfoacetate [periplasm] → ADP [cytosol] + H+ [cytosol] + Phosphate [cytosol] + Sulfoacetate [cytosol]. Sulfoacetate transport via ABC system (periplasm), encoded by WP_017604359.1 and WP_017604360.1 and WP_017604361.1.
- ATP [cytosol] + H2O [cytosol] + Taurine [periplasm] → ADP [cytosol] + H+ [cytosol] + Phosphate [cytosol] + Taurine [cytosol]. Taurine transport via ABC system (periplasm) (EC 3.6.3.36), encoded by WP_017604359.1 and WP_017604360.1 and WP_017604361.1.
- L-Threonine [cytosol] + H+ [periplasm] → H+ [cytosol] + L-Threonine [periplasm]. L-threonine efflux transport via proton antiport (periplasm), encoded by WP_017605207.1.
- H+ [periplasm] + 4-Hydroxybenzoate [periplasm] ⇌ 4-Hydroxybenzoate [cytosol] + H+ [cytosol]. UHBZ1t LPAREN pp RPAREN, no gene assigned.
- H+ [periplasm] + Arsenate [periplasm] ⇌ Arsenate [cytosol] + H+ [cytosol]. Arsenate reversible transport via symport (periplasm), no gene assigned.
- Arsenate [cytosol] + Sodium [periplasm] → Sodium [cytosol] + Arsenate [periplasm]. Arsenate transporter via sodium antiport (periplasm), encoded by WP_017606147.1.
- ATP [cytosol] + H2O [cytosol] + L-Cysteine [periplasm] → ADP [cytosol] + L-Cysteine [cytosol] + H+ [cytosol] + Phosphate [cytosol]. L-cysteine uptake via ABC system (periplasm) (EC 3.6.3.21), encoded by WP_017603969.1 and WP_026117493.1 and WP_026117604.1.
- L-Cysteine [cytosol] → L-Cysteine [periplasm]. L-cysteine export via facilitated transport, encoded by WP_017603732.1.
- ATP [cytosol] + Reduced glutathione [cytosol] + H2O [cytosol] → ADP [cytosol] + H+ [cytosol] + Phosphate [cytosol] + Reduced glutathione [periplasm]. Glutathione export via ABC system (cytoplasm to periplasm), encoded by WP_017603000.1.
- ATP [cytosol] + H2O [cytosol] + Reduced glutathione [periplasm] → ADP [cytosol] + Reduced glutathione [cytosol] + H+ [cytosol] + Phosphate [cytosol]. Reduced glutathione via ABC system (periplasm), encoded by (WP_017604769.1 and WP_017604775.1 and WP_026117632.1 and WP_033303676.1) or (WP_017604769.1 and WP_026117632.1 and WP_033303676.1 and WP_083903570.1) or (WP_017604769.1 and WP_026117767.1 and WP_033303676.1 and WP_083903570.1).
- H+ [periplasm] + Melibiose [periplasm] → H+ [cytosol] + Melibiose [cytosol]. Melibiose transport in via symport (periplasm), encoded by WP_017605464.1.
- Melibiose [cytosol] + H+ [periplasm] → H+ [cytosol] + Melibiose [periplasm]. Melibiose transport in via antiport (periplasm), encoded by WP_017602512.1.